Organism: Halioglobus maricola IMCC14385, genome GCF_009388985.1 (Gammaproteobacteria); 3 of 4 orthologous groups of one pathway present.

- ProB, Glutamate 5-kinase (COG0263; EC 2.7.2.11): EY643_RS16415 (WP_153240243.1, 373 aa)
  L-glutamate + ATP = L-glutamyl 5-phosphate + ADP
- ProA, Gamma-glutamyl phosphate reductase (COG0014; EC 1.2.1.41): EY643_RS15465 (WP_153240077.1, 418 aa)
  L-glutamate 5-semialdehyde + phosphate + NADP(+) = L-glutamyl 5-phosphate + NADPH + H(+)
- ProC, Pyrroline-5-carboxylate reductase (COG0345; EC 1.5.1.2): EY643_RS19115 (WP_153240754.1, 273 aa)
  (1) L-proline + NAD(+) = (S)-1-pyrroline-5-carboxylate + NADH + 2 H(+). (2) L-proline + NADP(+) = (S)-1-pyrroline-5-carboxylate + NADPH + 2 H(+)
Not found in this genome: OCDMu (COG2423)

Pathway or system: Proline biosynthesis.
